Pentose phosphate pathway in Bacillus oryziterrae ZYK
Subsystem of EMBL GEMs Bacillus oryziterrae ZYK, a genome-scale metabolic model of Bacillus oryziterrae ZYK. It holds 6 reactions and 5 genes.
The model file names no subsystems; reactions are grouped by the subsystem or pathway that their identifiers have in BiGG, VMH, KEGG or MetaCyc, so a group may be only a fragment of its pathway.

reaction | equation | compartment | EC | gene rule | PMID
Glucose 6 phosphate isomerase | D-Glucose 6-phosphate ⇌ Beta D glucose 6 phosphate | cytosol | 5.3.1.9 | WP_017756254.1 | -
Ribose-5-phosphate isomerase | Alpha-D-Ribose 5-phosphate ⇌ D-Ribulose 5-phosphate | cytosol | 5.3.1.6 | WP_017756612.1 | -
Ribulose 5-phosphate 3-epimerase | D-Ribulose 5-phosphate ⇌ D-Xylulose 5-phosphate | cytosol | 5.1.3.1 | WP_017753684.1 | -
Transketolase | Alpha-D-Ribose 5-phosphate + D-Xylulose 5-phosphate ⇌ Glyceraldehyde 3-phosphate + Sedoheptulose 7-phosphate | cytosol | 2.2.1.1 | WP_017753850.1 | -
Transaldolase | Glyceraldehyde 3-phosphate + Sedoheptulose 7-phosphate ⇌ D-Erythrose 4-phosphate + D-Fructose 6-phosphate | cytosol | 2.2.1.2 | WP_017756628.1 | -
Transketolase | D-Erythrose 4-phosphate + D-Xylulose 5-phosphate ⇌ D-Fructose 6-phosphate + Glyceraldehyde 3-phosphate | cytosol | 2.2.1.1 | WP_017753850.1 | -